3-deoxy-D-manno-octulosonate biosynthesis in Acetohalobium arabaticum DSM 5501

Class: Carbohydrate biosynthesis. Proteins placed by automatic annotation (unreviewed entries).

Sub-pathway: 3-deoxy-D-manno-octulosonate from D-ribulose 5-phosphate
Step 2 of 3: 3-deoxy-8-phosphooctulonate synthase (EC 2.5.1.55). Genes: kdsA (Acear_2184, D9QTU9)
  D-arabinose 5-phosphate + phosphoenolpyruvate + H2O = 3-deoxy-alpha-D-manno-2-octulosonate-8-phosphate + phosphate [RHEA:14053]
